Organism: Oryza officinalis

Inferred computationally, by protein orthology, from the curated rice pathway; names of forms and residue numbers follow that pathway's proteins.

Steps:

1. a fatty acid+coenzyme A+ATP->a fatty acyl CoA+diphosphate+AMP
Equation: a fatty acid + CoA-SH + ATP -> FACoA + PPi + AMP
Compartment: cytosol
Catalysed by: Homologues of Long-chain-fatty-acid--CoA ligase (LOC_OS12G07110.1), long-chain fatty acid-CoA ligase activity (EC 6.2.1.3)
Where:
  a fatty acid = fatty acid
  CoA-SH = coenzyme A(4-)
  FACoA = fatty acyl-CoA(4-)
  Homologues of Long-chain-fatty-acid--CoA ligase (LOC_OS12G07110.1) = any of OfLcomp2731_c0_seq1, OfLcomp2731_c0_seq2, OfLcomp2408_c0_seq1

Participating genes (3): OfLcomp2408_c0_seq1, OfLcomp2731_c0_seq1, OfLcomp2731_c0_seq2

Name of the pathway: Acyl-CoA synthetase pathway
Plant Reactome R-OOF-1119623

Part of: Fatty acid and lipid metabolism